Regulon: Achn033271 targets (part 2 of 2)
Species: Actinidia chinensis
Database: PlantRegMap
Method: promoter scan with the factor's binding motif, no further support

Genes with the motif in their promoter, continued:
Achn291841, Achn164701, Achn251451, Achn369421, Achn323131, Achn117251, Achn068601, Achn314441, Achn237021, Achn077371, Achn155931, Achn366121, Achn002511, Achn047441, Achn383951, Achn336951, Achn177611, Achn068131, Achn023981, Achn133351, Achn270721, Achn060391, Achn174781, Achn355361, Achn329261,
Achn037141, Achn365601, Achn370321, Achn134351, Achn124411, Achn201331, Achn308201, Achn098911, Achn187561, Achn177351, Achn307981, Achn093891, Achn298761, Achn321981, Achn261041, Achn258671, Achn041981, Achn303651, Achn042821, Achn195361, Achn094191, Achn216141, Achn068791, Achn105921, Achn062411,
Achn244321, Achn106891, Achn226511, Achn083691, Achn251291, Achn383751, Achn000811, Achn248151, Achn238611, Achn246341, Achn253241, Achn236711, Achn165231, Achn266991, Achn101881, Achn143591, Achn323731, Achn124911, Achn361591, Achn186741, Achn379781, Achn089051, Achn353651, Achn330211, Achn333081,
Achn204731, Achn353991, Achn067261, Achn177931, Achn176931, Achn367961, Achn031281, Achn316991, Achn360321, Achn133721, Achn238461, Achn250941, Achn164531, Achn358161, Achn323991, Achn284681, Achn273951, Achn357711, Achn355221, Achn125321, Achn248861, Achn184531, Achn173421, Achn103731, Achn157061,
Achn238341, Achn061521, Achn200131, Achn195881, Achn046401, Achn037731, Achn128531, Achn187571, Achn155031, Achn126291, Achn264181, Achn258681, Achn166701, Achn268161, Achn256071, Achn208801, Achn351991, Achn079331, Achn345431, Achn138751, Achn320321, Achn376421, Achn252721, Achn003991, Achn076171,
Achn084621, Achn186161, Achn219761, Achn200951, Achn382031, Achn029831, Achn220821, Achn188891, Achn180441, Achn013451, Achn338691, Achn323421, Achn199621, Achn297101, Achn144421, Achn178381, Achn327571, Achn239481, Achn264381, Achn193301, Achn110741, Achn371651, Achn034651, Achn094061, Achn007691,
Achn066681, Achn348101, Achn164321, Achn127501, Achn187631, Achn184691, Achn264461, Achn012921, Achn239651, Achn157401, Achn109341, Achn382081, Achn269571, Achn127061, Achn000511, Achn107831, Achn259961, Achn360221, Achn368351, Achn309551, Achn171881, Achn269261, Achn280261, Achn082251, Achn365151,
Achn005981, Achn125871, Achn373851, Achn122641, Achn226871, Achn180221, Achn312121, Achn080221, Achn153901, Achn202791, Achn378241, Achn172841, Achn111301, Achn300871, Achn138201, Achn062301, Achn267841, Achn038121, Achn213371, Achn247191, Achn374941, Achn183231, Achn083071, Achn086721, Achn385651,
Achn272561, Achn154461, Achn352871, Achn017141, Achn070421, Achn236991, Achn371301, Achn204511, Achn194141, Achn363201, Achn064141, Achn260571, Achn027151, Achn264961, Achn378691, Achn287301, Achn078931, Achn363131, Achn303041, Achn340741, Achn288791, Achn342771, Achn275501, Achn065131, Achn319271,
Achn199431, Achn358091, Achn182621, Achn340581, Achn215361, Achn105761, Achn021581, Achn339561, Achn319041, Achn336601, Achn092431, Achn117271, Achn094301, Achn044761, Achn088251, Achn066901, Achn033921, Achn250611, Achn187491, Achn190931, Achn371271, Achn311911, Achn387721, Achn093781, Achn070711,
Achn137111, Achn193941, Achn273801, Achn149861, Achn229481, Achn150741, Achn284721, Achn345991, Achn112331, Achn298511, Achn342101, Achn177841, Achn224661, Achn119201, Achn346141, Achn167141, Achn157551, Achn112781, Achn310511, Achn353311, Achn020701, Achn219161, Achn017691, Achn097581, Achn344761,
Achn053141, Achn039801, Achn359531, Achn222441, Achn319761, Achn188421, Achn033571, Achn242871, Achn148361, Achn139531, Achn299281, Achn207461, Achn340811, Achn362861, Achn101681, Achn228351, Achn376161, Achn134501, Achn202251, Achn201771, Achn043371, Achn230131, Achn144691, Achn222941, Achn109251,
Achn234861, Achn307911, Achn387251, Achn283641, Achn142201, Achn154051, Achn184481, Achn148901, Achn359631, Achn319391, Achn077421, Achn155431, Achn256841, Achn329711, Achn040591, Achn026721, Achn241781, Achn154661, Achn091781, Achn052561, Achn290251, Achn093701, Achn264931, Achn117621, Achn015491,
Achn268681, Achn291631, Achn277441, Achn167161, Achn266361, Achn025531, Achn298621, Achn300451, Achn285171, Achn174231, Achn344371, Achn135361, Achn247651, Achn345831, Achn159281, Achn089961, Achn284481, Achn313511, Achn173481, Achn159441, Achn072891, Achn248851, Achn198741, Achn035311, Achn297491,
Achn379451, Achn336921, Achn241561, Achn325341, Achn126171, Achn274681, Achn314511, Achn278571, Achn166461, Achn149711, Achn154871, Achn076281, Achn310141, Achn183931, Achn327601, Achn321941, Achn307311, Achn022301, Achn264881, Achn209941, Achn094771, Achn208561, Achn118061, Achn318081, Achn231541,
Achn245571, Achn017551, Achn091671, Achn313171, Achn211031, Achn141421, Achn003531, Achn175191, Achn117991, Achn023281, Achn349621, Achn211131, Achn214421, Achn196551, Achn341361, Achn178591, Achn190521, Achn059601, Achn163061, Achn159181, Achn195161, Achn381031, Achn013291, Achn006261, Achn186151,
Achn171831, Achn084071, Achn328171, Achn095191, Achn048251, Achn020901, Achn040811, Achn367671, Achn372701, Achn237331, Achn124341, Achn247581, Achn045861, Achn371081, Achn317651, Achn041311, Achn013041, Achn386321, Achn182241, Achn335991, Achn273501, Achn169841, Achn117791, Achn347071, Achn156671,
Achn175791, Achn294171, Achn362901, Achn249351, Achn005681, Achn262771, Achn308851, Achn309781, Achn044161, Achn270731, Achn271941, Achn006851, Achn365511, Achn183611, Achn068121, Achn288711, Achn159951, Achn188581, Achn318281, Achn221161, Achn360661, Achn312921, Achn015191, Achn003371, Achn299721,
Achn185541, Achn157541, Achn135501, Achn301401, Achn203851, Achn331091, Achn197231, Achn188561, Achn175661, Achn295061, Achn224921, Achn358541, Achn042521, Achn237491, Achn381501, Achn163681, Achn286951, Achn274581, Achn016211, Achn135971, Achn100501, Achn286661, Achn323891, Achn153571, Achn095551,
Achn105431, Achn384801, Achn373941, Achn344561, Achn001971, Achn045341, Achn190731, Achn038541, Achn107241, Achn273671, Achn187981, Achn202671, Achn340661, Achn047021, Achn027471, Achn360211, Achn386421, Achn354831, Achn277371, Achn144601, Achn377141, Achn316291, Achn225071, Achn143741, Achn035481,
Achn240381, Achn082531, Achn257721, Achn276461, Achn035341, Achn327981, Achn344511, Achn336241, Achn049381, Achn351561, Achn038041, Achn302081, Achn124961, Achn132731, Achn322841, Achn028531, Achn363501, Achn244431, Achn080781, Achn159911, Achn060381, Achn158431, Achn312241, Achn386051, Achn007271,
Achn241541, Achn336391, Achn289481, Achn323811, Achn072821, Achn237101, Achn148861, Achn138731, Achn258011, Achn056551, Achn146541, Achn129261, Achn298661, Achn176181, Achn111901, Achn039921, Achn369331, Achn273091, Achn305021, Achn333221, Achn356701, Achn373731, Achn191911, Achn361571, Achn023821,
Achn355391, Achn282721, Achn132051, Achn313581, Achn225461, Achn259421, Achn279551, Achn037201, Achn301741, Achn006451, Achn350531, Achn155001, Achn339051, Achn366561, Achn350411, Achn280991, Achn223051, Achn239741, Achn164431, Achn360641, Achn387941, Achn216411, Achn236681, Achn373751, Achn141811,
Achn149081, Achn101951, Achn327511, Achn103581, Achn326371, Achn133101, Achn262251, Achn168821, Achn370261, Achn067931, Achn055161, Achn068631, Achn314961, Achn270201, Achn146491, Achn029241, Achn231431, Achn389701, Achn234711, Achn006221, Achn084671, Achn103841, Achn370701, Achn028901, Achn016221,
Achn100511, Achn327061, Achn118071, Achn323281, Achn365521, Achn152461, Achn059631, Achn158001, Achn307961, Achn302341, Achn277181, Achn348271, Achn053661, Achn193261, Achn189901, Achn116111, Achn226551, Achn341251, Achn351321, Achn235511, Achn138441, Achn359551, Achn298061, Achn019111, Achn031811,
Achn316331, Achn000521, Achn139831, Achn252301, Achn292631, Achn207951, Achn023991, Achn318251, Achn237571, Achn211181, Achn295081, Achn188061, Achn352321, Achn063761, Achn214611, Achn110071, Achn370741, Achn163841, Achn149941, Achn300231, Achn365631, Achn122031, Achn375801, Achn341751, Achn310951,
Achn049601, Achn120151, Achn257811, Achn068411, Achn003821, Achn383301, Achn213571, Achn268071, Achn248561, Achn083321, Achn181221, Achn167341, Achn057351, Achn150621, Achn355471, Achn174301, Achn383941, Achn207711, Achn284251, Achn149991, Achn088871, Achn289861, Achn316281, Achn363441, Achn110321,
Achn328501, Achn331041, Achn336851, Achn332391, Achn069371, Achn182811, Achn376531, Achn204141, Achn194681, Achn133611, Achn022981, Achn239921, Achn160811, Achn033781, Achn362941, Achn243271, Achn377431, Achn380621, Achn325031, Achn285641, Achn311441, Achn358131, Achn083701, Achn007261, Achn088661,
Achn064761, Achn263731, Achn125491, Achn210891, Achn330551, Achn327821, Achn064671, Achn004101, Achn123261, Achn209451, Achn259601, Achn354851, Achn314521, Achn287041, Achn007941, Achn249591, Achn086031, Achn330721, Achn093741, Achn005321, Achn124401, Achn122311, Achn294931, Achn172571, Achn072751,
Achn274381, Achn155921, Achn076841, Achn243361, Achn242761, Achn114371, Achn319191, Achn278901, Achn212951, Achn243051, Achn272761, Achn052081, Achn281861, Achn224481, Achn170441, Achn139361, Achn103941, Achn143531, Achn271271, Achn233791, Achn086891, Achn272061, Achn254781, Achn021791, Achn268491,
Achn315791, Achn155671, Achn206541, Achn029841, Achn380021, Achn100341, Achn344771, Achn117541, Achn292561, Achn134241, Achn121561, Achn067171, Achn354571, Achn063421, Achn000551, Achn345041, Achn390831, Achn306931, Achn329651, Achn231521, Achn347221, Achn363141, Achn087751, Achn048201, Achn036931,
Achn211791, Achn319181, Achn218041, Achn255571, Achn214601, Achn270701, Achn096351, Achn374221, Achn229951, Achn013421, Achn109371, Achn011081, Achn279741, Achn329311, Achn369831, Achn365621, Achn036951, Achn292961, Achn173001, Achn022751, Achn066771, Achn079221, Achn273491, Achn264451, Achn097681,
Achn179431, Achn075921, Achn085291, Achn292181, Achn226331, Achn030661, Achn082391, Achn020751, Achn055801, Achn244421, Achn293151, Achn092891, Achn093111, Achn027141, Achn025671, Achn086731, Achn344721, Achn237301, Achn272091, Achn335891, Achn048911, Achn175601, Achn073861, Achn292111, Achn251571,
Achn063061, Achn345491, Achn357741, Achn200711, Achn318511, Achn300421, Achn007421, Achn246981, Achn234101, Achn211161, Achn025481, Achn093201, Achn321111, Achn387751, Achn111321, Achn374551, Achn355841, Achn325211, Achn015091, Achn094611, Achn146451, Achn232821, Achn312251, Achn200251, Achn329431,
Achn052711, Achn013771, Achn375431, Achn054181, Achn284871, Achn127831, Achn098341, Achn194191, Achn112421, Achn019551, Achn314001, Achn219281, Achn141101, Achn062451, Achn279371, Achn183921, Achn035131, Achn334521, Achn197021, Achn125761, Achn310701, Achn097601, Achn228641, Achn363621, Achn243471,
Achn309311, Achn312211, Achn003251, Achn305651, Achn350251, Achn050671, Achn339711, Achn061041, Achn246791, Achn047791, Achn007581, Achn323241, Achn293921, Achn317341, Achn053271, Achn372031, Achn068471, Achn067191, Achn274991, Achn181671, Achn028331, Achn105861, Achn014221, Achn021601, Achn256771,
Achn356411, Achn344231, Achn329511, Achn111591, Achn291711, Achn299821, Achn001411, Achn001301, Achn001891, Achn155721, Achn339861, Achn323371, Achn079491, Achn089561, Achn202161, Achn272011, Achn174291, Achn379401, Achn218911, Achn336571, Achn232881, Achn363251, Achn305891, Achn024131, Achn073681,
Achn156411, Achn362371, Achn086671, Achn042541, Achn276901, Achn017411, Achn386801, Achn037651, Achn135331, Achn224821, Achn146941, Achn109171, Achn379861, Achn262601, Achn275071, Achn174161, Achn340711, Achn348491, Achn211091, Achn309261, Achn302811, Achn365111, Achn014411, Achn271321, Achn116101,
Achn092421, Achn221401, Achn049371, Achn315691, Achn035021, Achn009131, Achn021361, Achn123531, Achn011861, Achn004731, Achn195301, Achn012241, Achn255591, Achn364611, Achn271431, Achn365021, Achn148191, Achn193241, Achn119291, Achn376681, Achn330571, Achn268731, Achn163901, Achn347111, Achn189951,
Achn354391, Achn126351, Achn259871, Achn102421, Achn290811, Achn036111, Achn136091, Achn332581, Achn346321, Achn257511, Achn012641, Achn364911, Achn257051, Achn085521, Achn300891, Achn098731, Achn066101, Achn311931, Achn144611, Achn222081, Achn304381, Achn233611, Achn024771, Achn380771, Achn354301,
Achn010141, Achn154571, Achn141091, Achn035961, Achn035501, Achn017621, Achn027891, Achn317421, Achn091741, Achn248311, Achn108451, Achn174711, Achn131271, Achn132351, Achn375251, Achn031261, Achn247891, Achn081991, Achn236851, Achn363551, Achn248941, Achn094291, Achn204691, Achn271911, Achn062881,
Achn188191, Achn072091, Achn289041, Achn209881, Achn109671, Achn067631, Achn209341, Achn168141, Achn301821, Achn181661, Achn227421, Achn015601, Achn055431, Achn163571, Achn159321, Achn191881, Achn100891, Achn020671, Achn186651, Achn191641, Achn339471, Achn125951, Achn064581, Achn114191, Achn337901,
Achn022801, Achn331451, Achn017101, Achn078671, Achn255551, Achn278051, Achn110341, Achn086331, Achn293531, Achn294351, Achn124241, Achn107201, Achn031321, Achn339461, Achn196681, Achn329421, Achn075111, Achn236091, Achn291401, Achn329281, Achn245991, Achn203221, Achn383731, Achn031091, Achn050601,
Achn114471, Achn181111, Achn280501, Achn315801, Achn375411, Achn303161, Achn333551, Achn263211, Achn326211, Achn187071, Achn135491, Achn052291, Achn231921, Achn258081, Achn121611, Achn213891, Achn326951, Achn233101, Achn186841, Achn298871, Achn279681, Achn053161, Achn176361, Achn320231, Achn367661,
Achn168031, Achn067111, Achn085921, Achn165981, Achn088711, Achn129341, Achn050181, Achn233341, Achn069861, Achn190871, Achn008981, Achn382061, Achn188021, Achn078181, Achn256741, Achn359661, Achn033631, Achn267281, Achn363651, Achn164751, Achn140191, Achn074911, Achn388681, Achn314691, Achn149641,
Achn301861, Achn093881, Achn355441, Achn048871, Achn183071, Achn295011, Achn135311, Achn013391, Achn362961, Achn293261, Achn116931, Achn121231, Achn369491, Achn332441, Achn231471, Achn299431, Achn373781, Achn137241, Achn084791, Achn217471, Achn322301, Achn180121, Achn290531, Achn097031, Achn329971,
Achn342321, Achn312311, Achn138531, Achn018851, Achn008121, Achn284131, Achn064481, Achn038071, Achn310851, Achn270961, Achn113191, Achn116831, Achn368641, Achn007181, Achn313311, Achn165101, Achn378371, Achn271781, Achn347201, Achn368771, Achn247861, Achn072711, Achn075201, Achn362271, Achn228611,
Achn153581, Achn267101, Achn213831, Achn377911, Achn346361, Achn248301, Achn312581, Achn123031, Achn221421, Achn005081, Achn101831, Achn366701, Achn225681, Achn055421, Achn024741, Achn346351, Achn351301, Achn253101, Achn371771, Achn207751, Achn373301, Achn138471, Achn019181, Achn260261, Achn189171,
Achn067241, Achn366101, Achn365831, Achn159651, Achn348761, Achn175461, Achn287151, Achn328791, Achn320831, Achn005171, Achn015991, Achn316231, Achn067451, Achn036561, Achn020681, Achn355601, Achn100331, Achn287591, Achn299961, Achn228091, Achn186661, Achn080821, Achn382861, Achn165921, Achn334151,
Achn133741, Achn112501, Achn347791, Achn015151, Achn331021, Achn176031, Achn243821, Achn134871, Achn136001, Achn379491, Achn032941, Achn026891, Achn108711, Achn269441, Achn006201, Achn069801, Achn276261, Achn121851, Achn302431, Achn024171, Achn221831, Achn132151, Achn208661, Achn073541, Achn172871,
Achn163771, Achn171921, Achn203071, Achn335541, Achn173961, Achn264101, Achn109641, Achn247531, Achn235831, Achn146041, Achn141881, Achn385891, Achn226311, Achn351931, Achn161221, Achn108651, Achn248091, Achn179441, Achn035681, Achn151441, Achn013981, Achn243711, Achn022341, Achn256931, Achn069841,
Achn243861, Achn336671, Achn092341, Achn309481, Achn120091, Achn073821, Achn121661, Achn097821, Achn207151, Achn277851, Achn350951, Achn235461, Achn358171, Achn050211, Achn229291, Achn277531, Achn140981, Achn172761, Achn187801, Achn338781, Achn059231, Achn200311, Achn021541, Achn060941, Achn389401,
Achn165661, Achn308951, Achn086941, Achn262321, Achn196251, Achn203041, Achn171621, Achn162121, Achn141921, Achn112021, Achn133581, Achn250461, Achn388091, Achn012491, Achn036121, Achn014741, Achn095721, Achn148111, Achn102711, Achn265341, Achn077291, Achn279801, Achn015271, Achn068941, Achn329641,
Achn051291, Achn258321, Achn010351, Achn234631, Achn390931, Achn344901, Achn113401, Achn183651, Achn084871, Achn011101, Achn035281, Achn022771, Achn076271, Achn100661, Achn283471, Achn087021, Achn162441, Achn363611, Achn352361, Achn343761, Achn147331, Achn047971, Achn132811, Achn001351, Achn348181,
Achn176891, Achn309721, Achn111631, Achn067541, Achn037891, Achn231481, Achn247671, Achn148381, Achn084971, Achn261291, Achn267611, Achn362771, Achn146301, Achn099411, Achn154131, Achn329251, Achn077561, Achn351171, Achn017711, Achn212201, Achn180311, Achn017721, Achn020991, Achn296801, Achn304361,
Achn197751, Achn056961, Achn079421, Achn189301, Achn210331, Achn199701, Achn008941, Achn064991, Achn128481, Achn353671, Achn224681, Achn205151, Achn261451, Achn361111, Achn033691, Achn074831, Achn050861, Achn266841, Achn337251, Achn036871, Achn143821, Achn088431, Achn084381, Achn079721, Achn182951,
Achn178411, Achn258421, Achn247091, Achn362711, Achn255671, Achn005851, Achn310111, Achn313121, Achn111011, Achn276271, Achn353131, Achn319531, Achn302641, Achn366661, Achn148351, Achn152411, Achn017001, Achn284531, Achn060811, Achn341371, Achn064891, Achn368751, Achn019571, Achn053881, Achn044071,
Achn362751, Achn167951, Achn038261, Achn319641, Achn209161, Achn273231, Achn026461, Achn169121, Achn244561, Achn307211, Achn351521, Achn167541, Achn169501, Achn052611, Achn065171, Achn099951, Achn373161, Achn310031, Achn096901, Achn198451, Achn122331, Achn343071, Achn213181, Achn250731, Achn127691,
Achn358521, Achn001951, Achn202021, Achn303591, Achn198191, Achn253081, Achn118011, Achn067151, Achn078451, Achn158131, Achn231441, Achn320401, Achn102341, Achn016871, Achn347151, Achn208011, Achn220381, Achn038941, Achn080141, Achn381931, Achn307011, Achn300471, Achn225441, Achn334861, Achn224571,
Achn045811, Achn179801, Achn218391, Achn382041, Achn106541, Achn128801, Achn378121, Achn197611, Achn319791, Achn141251, Achn231641, Achn170351, Achn204471, Achn070291, Achn222051, Achn024671, Achn021611, Achn115471, Achn120051, Achn112451, Achn199251, Achn387771, Achn002221, Achn385741, Achn351191,
Achn345021, Achn006901, Achn272701, Achn068821, Achn138451, Achn119791, Achn233211, Achn251441, Achn052091, Achn353101, Achn005361, Achn098241, Achn196931, Achn141341, Achn370291, Achn348871, Achn380581, Achn339671, Achn109491, Achn161491, Achn119711, Achn152221, Achn076021, Achn377921, Achn055521,
Achn116631, Achn016861, Achn052661, Achn071991, Achn112131, Achn202451, Achn234191, Achn309771, Achn303511, Achn344871, Achn013641, Achn163361, Achn216541, Achn378131, Achn011831, Achn377481, Achn340001, Achn298301, Achn198761, Achn002401, Achn376091, Achn093991, Achn329701, Achn388131, Achn055601,
Achn389041, Achn045981, Achn068231, Achn040211, Achn302441, Achn196101, Achn234431, Achn228311, Achn295311, Achn208651, Achn297081, Achn287571, Achn311991, Achn061171, Achn303331, Achn044461, Achn344421, Achn277951, Achn085591, Achn259901, Achn114301, Achn359571, Achn032211, Achn307131, Achn354381,
Achn380531, Achn334631, Achn166711, Achn130351, Achn172881, Achn361771, Achn316511, Achn077631, Achn284421, Achn251221, Achn062161, Achn201211, Achn303551, Achn341301, Achn185991, Achn018021, Achn035151, Achn073231, Achn224361, Achn050311, Achn388991, Achn064421, Achn116181, Achn065721, Achn055531,
Achn382131, Achn347701, Achn336711, Achn205141, Achn073741, Achn068961, Achn065751, Achn003331, Achn137641, Achn055441, Achn355061, Achn103921, Achn337541, Achn368341, Achn269931, Achn134481, Achn357681, Achn186231, Achn165531, Achn022311, Achn045361, Achn240801, Achn163601, Achn294041, Achn137581,
Achn244971, Achn137251, Achn158321, Achn340121, Achn151961, Achn055101, Achn243431, Achn157481, Achn087441, Achn043531, Achn178151, Achn277301, Achn129071, Achn230541, Achn257781, Achn154471, Achn164051, Achn003431, Achn036861, Achn174331, Achn110841, Achn333261, Achn051851, Achn081521, Achn358861,
Achn173521, Achn378201, Achn205771, Achn331891, Achn267371, Achn130121, Achn078331, Achn262281, Achn313181, Achn218831, Achn068481, Achn163701, Achn346601, Achn212601, Achn080581, Achn222321, Achn211731, Achn107981, Achn083381, Achn339431, Achn248951, Achn114441, Achn275701, Achn285371, Achn225631,
Achn322341, Achn311891, Achn145291, Achn333571, Achn027461, Achn347691, Achn158731, Achn098421, Achn156241, Achn343131, Achn309601, Achn168881, Achn150971, Achn265581, Achn372501, Achn198891, Achn316371, Achn347581, Achn347891, Achn192021, Achn202531, Achn091151, Achn228591, Achn028461, Achn288091,
Achn103881, Achn335271, Achn117511, Achn068531, Achn142051, Achn150541, Achn190501, Achn345961, Achn144261, Achn148731, Achn208891, Achn237601, Achn055681, Achn159361, Achn254171, Achn366011, Achn032191, Achn199411, Achn131801, Achn346821, Achn299401, Achn200451, Achn390141, Achn292191, Achn021761,
Achn077191, Achn229011, Achn182111, Achn175701, Achn190971, Achn255311, Achn333941, Achn106251, Achn002481, Achn217311, Achn048121, Achn049241, Achn103471, Achn145671, Achn300961, Achn073711, Achn300301, Achn262241, Achn054031, Achn154201, Achn105541, Achn267241, Achn160301, Achn325741, Achn015961,
Achn294451, Achn308401, Achn142081, Achn298721, Achn072571, Achn209821, Achn026521, Achn343321, Achn216361, Achn199051, Achn018521, Achn204261, Achn379461, Achn030281, Achn048541, Achn302721, Achn080511, Achn219041, Achn220221, Achn253941, Achn368611, Achn281551, Achn138691, Achn323261, Achn261511,
Achn267051, Achn007111, Achn371381, Achn241511, Achn008971, Achn008191, Achn308881, Achn271311, Achn352861, Achn361961, Achn147151, Achn201341, Achn016661, Achn154641, Achn345631, Achn086661, Achn149821, Achn134651, Achn391121, Achn379771, Achn029371, Achn226881, Achn299991, Achn120251, Achn070241,
Achn350431, Achn122211, Achn297931, Achn112231, Achn096071, Achn154261, Achn001961, Achn348651, Achn152311, Achn091651, Achn209371, Achn323031, Achn251561, Achn378351, Achn322351, Achn250961, Achn303031, Achn205811, Achn052421, Achn167261, Achn074261, Achn275441, Achn331781, Achn055481, Achn108341,
Achn220101, Achn067651, Achn035771, Achn351951, Achn299681, Achn373591, Achn383611, Achn233261, Achn302561, Achn317551, Achn201721, Achn266261, Achn383671, Achn334311, Achn179401, Achn198791, Achn107311, Achn387301, Achn191591, Achn390121, Achn215161, Achn350481, Achn084511, Achn323221, Achn236941,
Achn309511, Achn172001, Achn177321, Achn257841, Achn389901, Achn385361, Achn319881, Achn094451, Achn176601, Achn036261, Achn220931, Achn191441, Achn241211, Achn345371, Achn382961, Achn292161, Achn106731, Achn315711, Achn391141, Achn385941, Achn313221, Achn270621, Achn242821, Achn189781, Achn119301,
Achn035111, Achn259221, Achn328151, Achn234951, Achn148121, Achn200151, Achn245211, Achn262201, Achn172801, Achn115821, Achn152891, Achn047671, Achn133901, Achn347661, Achn336791, Achn091201, Achn148311, Achn056801, Achn138711, Achn254191, Achn340281, Achn005411, Achn363561, Achn264851, Achn341951,
Achn262741, Achn049041, Achn015801, Achn146671, Achn196211, Achn049591, Achn261911, Achn175721, Achn257941, Achn240171, Achn110821, Achn159021, Achn003621, Achn304391, Achn229191, Achn208041, Achn171301, Achn283961, Achn234371, Achn346891, Achn004231, Achn015031, Achn355381, Achn067821, Achn126251,
Achn371841, Achn005811, Achn362571, Achn290141, Achn142141, Achn037541, Achn079781, Achn343121, Achn253061, Achn345461, Achn033721, Achn288501, Achn276941, Achn175171, Achn156801, Achn214181, Achn068301, Achn144571, Achn130451, Achn015051, Achn289591, Achn132331, Achn384991, Achn271651, Achn007611,
Achn340291, Achn066191, Achn256411, Achn195631, Achn085061, Achn381711, Achn203321, Achn273171, Achn007011, Achn132821, Achn269671, Achn265331, Achn111781, Achn330531, Achn317781, Achn044771, Achn010921, Achn096921, Achn071071, Achn364521, Achn357651, Achn207031, Achn105891, Achn082571, Achn244071,
Achn362911, Achn241551, Achn081871, Achn108331, Achn129321, Achn018991, Achn265071, Achn226491, Achn338621, Achn232551, Achn266641, Achn204341, Achn067031, Achn197131, Achn216801, Achn019311, Achn292131, Achn050581, Achn313391, Achn270211, Achn368091, Achn351691, Achn361861, Achn272831, Achn288161,
Achn194411, Achn313981, Achn134831, Achn215231, Achn033031, Achn204761, Achn384971, Achn304331, Achn378641, Achn324471, Achn197681, Achn075831, Achn150771, Achn231531, Achn059731, Achn060461, Achn143031, Achn075951, Achn338151, Achn068651, Achn044681, Achn110861, Achn140661, Achn249861, Achn002641,
Achn113011, Achn059011, Achn245271, Achn256241, Achn114221, Achn018181, Achn331011, Achn023711, Achn070301, Achn259101, Achn092691, Achn233871, Achn167581, Achn201271, Achn370181, Achn212991, Achn034761, Achn048291, Achn299071, Achn344031, Achn073081, Achn060611, Achn178861, Achn079751, Achn174281,
Achn129541, Achn148561, Achn066361, Achn274651, Achn183431, Achn158441, Achn303721, Achn000181, Achn367541, Achn315501, Achn026781, Achn321231, Achn355401, Achn340601, Achn343371, Achn277931, Achn228891, Achn316121, Achn015111, Achn337491, Achn161341, Achn088081, Achn003691, Achn336821, Achn104291,
Achn175131, Achn313111, Achn128271, Achn035601, Achn322971, Achn316971, Achn279601, Achn004111, Achn380921, Achn114581, Achn379641, Achn088211, Achn209911, Achn098971, Achn026751, Achn251391, Achn016651, Achn333751, Achn291001, Achn290221, Achn186061, Achn108951, Achn141901, Achn167911, Achn128971,
Achn250021, Achn054481, Achn366421, Achn384171, Achn119441, Achn197101, Achn248261, Achn389101, Achn139371, Achn064801, Achn156041, Achn019001, Achn187751, Achn006701, Achn064381, Achn078631, Achn386731, Achn218811, Achn107111, Achn183211, Achn073351, Achn102271, Achn179331, Achn015651, Achn107301,
Achn270101, Achn269591, Achn348721, Achn342131, Achn212081, Achn147031, Achn040671, Achn086291, Achn112661, Achn186421, Achn051141, Achn068621, Achn099001, Achn266871, Achn012851, Achn157411, Achn208821, Achn035011, Achn188971, Achn288731, Achn372521, Achn171671, Achn220791, Achn152481, Achn104411,
Achn383441, Achn032541, Achn282161, Achn344101, Achn374671, Achn331341, Achn196961, Achn150421, Achn013301, Achn276751, Achn035391, Achn227271, Achn386251, Achn249851, Achn337471, Achn325241, Achn390151, Achn135241, Achn097081, Achn329811, Achn294311, Achn025841, Achn020821, Achn089181, Achn032271,
Achn374261, Achn139051, Achn274351, Achn180781, Achn154321, Achn296971, Achn049311, Achn008361, Achn175591, Achn215971, Achn130811, Achn058951, Achn031171, Achn336721, Achn257741, Achn299801, Achn331561, Achn152361, Achn362971, Achn088031, Achn009991, Achn294331, Achn173091, Achn278701, Achn223891,
Achn295341, Achn263571, Achn033101, Achn074921, Achn255181, Achn045721, Achn386911, Achn161011, Achn109621, Achn388061, Achn232641, Achn120121, Achn211611, Achn299211, Achn299911, Achn319521, Achn384691, Achn293881, Achn017461, Achn111381, Achn058521, Achn349361, Achn343711, Achn275361, Achn043431,
Achn369611, Achn141001, Achn040201, Achn347401, Achn197361, Achn242991, Achn126141, Achn327251, Achn056171, Achn082751, Achn145451, Achn306221, Achn261931, Achn154811, Achn363231, Achn345761, Achn286981, Achn054681, Achn287861, Achn242311, Achn146081, Achn364791, Achn200591, Achn320881, Achn356841,
Achn106011, Achn226921, Achn029761, Achn390891, Achn383661, Achn048691, Achn206301, Achn078011, Achn108701, Achn244331, Achn165421, Achn387341, Achn383491, Achn291651, Achn067081, Achn069851, Achn133821, Achn384211, Achn100961, Achn109981, Achn203301, Achn094921, Achn009351, Achn287451, Achn374411,
Achn164391, Achn062821, Achn141261, Achn365811, Achn203471, Achn115521, Achn057561, Achn369781, Achn213031, Achn079941, Achn287141, Achn352121, Achn048711, Achn280761, Achn155661, Achn331431, Achn001571, Achn333731, Achn267331, Achn102081, Achn375131, Achn230961
